Organism: Rattus norvegicus (translated from human by orthology)

Regulation collected from pathway and interaction resources:
- Signalling regulators without a cited paper, each inhibits [this gene product]: Phgdh [Wang]

Target: A6HRX7
Identifier: A6HRX7